# Redox homeostasis > thiol-based redox regulation > thioredoxin activities > plastidial thioredoxin (WCRKC)

Organism: Eucalyptus grandis
Source: MapMan bin assignment (PLAZA 5.0)

Genes assigned to this bin (2):
- LOC104421773 (thioredoxin-like 3-2, chloroplastic)
- LOC104446012 (thioredoxin-like 3-1, chloroplastic)

Identifier: 10.4.3.9
Parent bin: Redox homeostasis > thiol-based redox regulation > thioredoxin activities
